Pathway: Pentose phosphate pathway - Cuniculiplasma divulgatum
KEGG pathway cdiv00030
Organism: Cuniculiplasma divulgatum (Prokaryotes > Archaea > Thermoplasmatota > Cuniculiplasma)
The steps and any description are KEGG's general ones. This genome's genes are matched to them by orthology.
Class: Metabolism > Carbohydrate metabolism

Pentose phosphate pathway, non-oxidative phase, fructose-6P => ribose-5P (module M00007, complete in this genome)
Step 1: D-Fructose 6-phosphate + D-Glyceraldehyde 3-phosphate <=> D-Erythrose 4-phosphate + D-Xylulose 5-phosphate. Reaction R01067. No gene is listed for this step.
Step 2: D-Erythrose 4-phosphate + D-Fructose 6-phosphate <=> Sedoheptulose 7-phosphate + D-Glyceraldehyde 3-phosphate. Sedoheptulose 7-phosphate + D-Glyceraldehyde 3-phosphate <=> D-Erythrose 4-phosphate + D-Fructose 6-phosphate (R08575, EC 2.2.1.2). Catalysed by transaldolase: CPM_0838.
Step 3: Sedoheptulose 7-phosphate + D-Glyceraldehyde 3-phosphate <=> D-Ribose 5-phosphate + D-Xylulose 5-phosphate. Reaction R01641. No gene is listed for this step.
Step 4: D-Xylulose 5-phosphate <=> D-Ribulose 5-phosphate. D-Ribulose 5-phosphate <=> D-Xylulose 5-phosphate (R01529, EC 5.1.3.1). Catalysed by ribulose-phosphate 3-epimerase: CPM_0235.
Step 5: D-Ribulose 5-phosphate <=> D-Ribose 5-phosphate. D-Ribose 5-phosphate <=> D-Ribulose 5-phosphate (R01056, EC 5.3.1.6). Catalysed by ribose 5-phosphate isomerase A: CPM_1195.

Pentose phosphate pathway (Pentose phosphate cycle) (module M00004, partly present)
Step 1: beta-D-Glucose 6-phosphate => D-Glucono-1,5-lactone 6-phosphate. Reaction R02736 or R10907. No gene is listed for this step.
Step 2: D-Glucono-1,5-lactone 6-phosphate => 6-Phospho-D-gluconate. Reaction R02035. No gene is listed for this step.
Step 3: 6-Phospho-D-gluconate => D-Ribulose 5-phosphate. Reaction R01528 or R10221. No gene is listed for this step.
Step 4: D-Ribulose 5-phosphate <=> D-Xylulose 5-phosphate. Reaction R01529 (CPM_0235), as in step 4 of module M00007.
Step 5: From the product of step 3: D-Ribulose 5-phosphate <=> D-Ribose 5-phosphate. Reaction R01056 (CPM_1195), as in step 5 of module M00007.
Step 6: D-Ribose 5-phosphate + D-Xylulose 5-phosphate <=> Sedoheptulose 7-phosphate + D-Glyceraldehyde 3-phosphate. Reaction R01641. No gene is listed for this step.
Step 7: Sedoheptulose 7-phosphate + D-Glyceraldehyde 3-phosphate <=> D-Erythrose 4-phosphate + D-Fructose 6-phosphate. Reaction R08575 (CPM_0838), as in step 2 of module M00007.
Step 8: D-Erythrose 4-phosphate + D-Xylulose 5-phosphate <=> D-Fructose 6-phosphate + D-Glyceraldehyde 3-phosphate. Reaction R01067. No gene is listed for this step.
Step 9: D-Fructose 6-phosphate <=> alpha-D-Glucose 6-phosphate. alpha-D-Glucose 6-phosphate <=> D-Fructose 6-phosphate (R13199, EC 5.3.1.9). Catalysed by glucose/mannose-6-phosphate isomerase: CPM_0635.
Step 10: alpha-D-Glucose 6-phosphate <=> beta-D-Glucose 6-phosphate (R02739, EC 5.3.1.9). Catalysed by glucose/mannose-6-phosphate isomerase: CPM_0635.

Further reactions
D-Fructose 1,6-bisphosphate <=> D-Glyceraldehyde 3-phosphate. D-Fructose 1,6-bisphosphate <=> Glycerone phosphate + D-Glyceraldehyde 3-phosphate (R01068, EC 4.1.2.13). Catalysed by fructose 1,6-bisphosphate aldolase/phosphatase: CPM_1383.
D-Ribose 5-phosphate <=> 5-Phospho-alpha-D-ribose 1-diphosphate. ATP + D-Ribose 5-phosphate <=> AMP + 5-Phospho-alpha-D-ribose 1-diphosphate (R01049, EC 2.7.6.1). Catalysed by ribose-phosphate pyrophosphokinase: CPM_1807.
D-Gluconic acid => 2-Dehydro-3-deoxy-D-gluconate. D-Gluconic acid <=> 2-Dehydro-3-deoxy-D-gluconate + H2O (R01538, EC 4.2.1.140). Catalysed by gluconate/galactonate dehydratase: CPM_1948.
D-Fructose 1,6-bisphosphate => D-Fructose 6-phosphate. D-Fructose 1,6-bisphosphate + H2O <=> D-Fructose 6-phosphate + Orthophosphate (R00762, EC 3.1.3.11). Catalysed by fructose 1,6-bisphosphate aldolase/phosphatase: CPM_1383.
alpha-D-Glucose 6-phosphate <=> beta-D-Fructose 6-phosphate (R02740, EC 5.3.1.9). Catalysed by glucose/mannose-6-phosphate isomerase: CPM_0635.
D-Glycerate => 2-Phospho-D-glycerate. D-Glycerate + ATP <=> 2-Phospho-D-glycerate + ADP (R08572, EC 2.7.1.165). Catalysed by glycerate 2-kinase: CPM_1115.
alpha-D-Ribose 1-phosphate <=> D-Ribose 5-phosphate (R01057, EC 5.4.2.2). Catalysed by phosphomannomutase / phosphoglucomutase: CPM_0370.
beta-D-Glucose <=> D-Glucono-1,5-lactone. beta-D-Glucose + NAD+ <=> D-Glucono-1,5-lactone + NADH + H+ (R01520, EC 1.1.1.47). Catalysed by glucose 1-dehydrogenase: CPM_1797.
beta-D-Glucose <=> D-Glucono-1,5-lactone. beta-D-Glucose + NADP+ <=> D-Glucono-1,5-lactone + NADPH + H+ (R01521, EC 1.1.1.47). Catalysed by glucose 1-dehydrogenase: CPM_1797.
D-Glucose => D-Glucono-1,5-lactone. D-Glucose + NADP+ <=> D-Glucono-1,5-lactone + NADPH + H+ (R07147, EC 1.1.1.360). Catalysed by glucose/galactose 1-dehydrogenase (NADP+): CPM_0706.

Other genes on the map
CPM_0839: transketolase subunit
CPM_0840: transketolase subunit

Modules complete in this genome
PRPP biosynthesis, ribose-5P => PRPP (M00005)
Pentose phosphate pathway, non-oxidative phase, fructose-6P => ribose-5P (M00007)
